UDP-alpha-D-glucuronate biosynthesis in Nakamurella panacisegetis

Class: Nucleotide-sugar biosynthesis. Proteins placed by automatic annotation (unreviewed entries).

Sub-pathway: UDP-alpha-D-glucuronate from UDP-alpha-D-glucose
Step 1 of 1: UDP-glucose 6-dehydrogenase (EC 1.1.1.22). Genes: SAMN04515671_0534 (A0A1H0IJL6), SAMN04515671_1223 (A0A1H0K9S0)
  UDP-alpha-D-glucose + 2 NAD(+) + H2O = UDP-alpha-D-glucuronate + 2 NADH + 3 H(+) [RHEA:23596]
